Starch and sucrose metabolism - Dysosmobacter welbionis
KEGG pathway obj00500
Organism: Dysosmobacter welbionis (Prokaryotes > Bacteria > Clostridia > Dysosmobacter)
Derived from the reference map by orthology, which does not show that the pathway is active here.
Class: Metabolism > Carbohydrate metabolism

Glycogen biosynthesis, glucose-1P => glycogen/starch (module M00854, complete in this genome):
1) D-Glucose 1-phosphate => UDP-glucose. Reaction R00289. No gene is listed for this step.
2) UDP-glucose => Amylose. Reaction R00292. No gene is listed for this step.
3) From the substrate of step 1: D-Glucose 1-phosphate => ADP-glucose. ATP + D-Glucose 1-phosphate <=> Diphosphate + ADP-glucose (R00948, EC 2.7.7.27). Catalysed by glucose-1-phosphate adenylyltransferase: glgD (EIO64_06310), EIO64_06315.
4) ADP-glucose => Amylose. ADP-glucose + Amylose <=> ADP + Amylose (R02421, EC 2.4.1.21). Catalysed by starch synthase: glgA (EIO64_06305).
5) Amylose <=> Starch (R02110, EC 2.4.1.18). Catalysed by 1,4-alpha-glucan branching enzyme: glgB (EIO64_06320).

Glycogen degradation, glycogen => glucose-6P (module M00855, partly present):
1) Starch => D-Glucose 1-phosphate. Starch + Orthophosphate <=> Amylose + D-Glucose 1-phosphate (R02111, EC 2.4.1.1). Catalysed by glycogen phosphorylase: EIO64_06300; 4-alpha-glucanotransferase: malQ (EIO64_12040).
2) D-Glucose 1-phosphate <=> D-Glucose 6-phosphate (R08639, EC 5.4.2.2). Catalysed by phosphoglucomutase: EIO64_02705.

Further reactions:
* D-Glucose 6-phosphate <=> D-Fructose 6-phosphate (R00771, EC 5.3.1.9). Catalysed by glucose-6-phosphate isomerase: EIO64_10965.
* Maltose => D-Glucose + Amylose. Amylose + n D-Glucose <=> n Maltose (R05196, EC 2.4.1.25). Catalysed by 4-alpha-glucanotransferase: malQ.
* D-Fructose => D-Fructose 6-phosphate. ATP + D-Fructose <=> ADP + D-Fructose 6-phosphate (R00760, EC 2.7.1.4). Catalysed by fructokinase: EIO64_01185.

Modules complete in this genome:
* Glycogen biosynthesis, glucose-1P => glycogen/starch (M00854)
